Organism: Penicillium steckii. Proteins placed by automatic annotation (unreviewed entries).

Sub-pathway: alpha-D-mannose 1-phosphate from D-fructose 6-phosphate
Step 1 of 2: mannose-6-phosphate isomerase (EC 5.3.1.8). Genes: PENSTE_c010G03563 (A0A1V6T945), PENSTE_c006G00911 (A0A1V6TFS1)
  D-mannose 6-phosphate = D-fructose 6-phosphate [RHEA:12356]
Step 2 of 2: phosphomannomutase (EC 5.4.2.8). Genes: PENSTE_c037G08452 (A0A1V6SJW3)
  alpha-D-mannose 1-phosphate = D-mannose 6-phosphate [RHEA:11140]

Pathway: GDP-alpha-D-mannose biosynthesis (nucleotide-sugar biosynthesis) in Penicillium steckii.
